Pyridoxine 5'-phosphate biosynthesis in Saccharopolyspora shandongensis

Class: Cofactor biosynthesis. Proteins placed by automatic annotation (unreviewed entries).

Sub-pathway: pyridoxine 5'-phosphate from D-erythrose 4-phosphate
Step 3 of 5: phosphoserine transaminase (EC 2.6.1.52). Genes: serC (SAMN05216215_103683, A0A1H3N3R9)
  O-phospho-L-serine + 2-oxoglutarate = 3-phosphooxypyruvate + L-glutamate [RHEA:14329]
  4-(phosphooxy)-L-threonine + 2-oxoglutarate = (R)-3-hydroxy-2-oxo-4-phosphooxybutanoate + L-glutamate [RHEA:16573]
